Lipoprotein biosynthesis (diacylglyceryl transfer) in Aquimarina atlantica

Class: Protein modification. Proteins placed by automatic annotation (unreviewed entries).

Member: phosphatidylglycerol--prolipoprotein diacylglyceryl transferase (EC 2.5.1.145). Genes: lgt (ATO12_21685, A0A023BSG1)
  L-cysteinyl-[prolipoprotein] + a 1,2-diacyl-sn-glycero-3-phospho-(1'-sn-glycerol) = an S-1,2-diacyl-sn-glyceryl-L-cysteinyl-[prolipoprotein] + sn-glycerol 1-phosphate + H(+) [RHEA:56712]
